Organism: Rattus norvegicus

Inferred computationally, by protein orthology, from the curated human pathway; names of forms and residue numbers follow that pathway's proteins.

Steps (the source gives no order):

Step 1. PLK3 phosphorylates CDC25C
Inputs: CDC25C + ATP
Outputs: phospho-Cdc25c {O-phospho-L-serine at 191} + ADP
Takes place in: nucleoplasm
Catalysed by: PLK3, protein serine/threonine kinase activity (EC 2.7.11.-)
PMID: 14968113

Step 2. PLK2 phosphorylates CENPJ
Inputs: 2 ATP + Cpap
Outputs: phospho-Cpap + 2 ADP
Takes place in: cytosol
Catalysed by: PLK2, protein serine/threonine kinase activity (EC 2.7.11.-)
Where:
  phospho-Cpap: with O-phospho-L-serine at 589, O-phospho-L-serine at 595
PMID: 20531387

Step 3. PLK2 phosphorylates NPM1
Inputs: NPM1 + ATP
Outputs: phospho-Npm1 + ADP
Takes place in: cytosol
Catalysed by: PLK2, protein serine/threonine kinase activity (EC 2.7.11.-)
Where:
  phospho-Npm1: with O-phospho-L-serine at 4
PMID: 20352051

Step 4. BTG2 binds CCR4-NOT complex
Inputs: BTG2 + CCR4-NOT Complex
Outputs: BTG2:CCR4-NOT
Takes place in: cytosol
Where:
  CCR4-NOT Complex = complex of CNOT3, Tnks1bp1 (Cnot12), CNOT4, CNOT11, CNOT6 or CNOT6L, CNOT1, CNOT7 or CNOT8, CNOT2, CNOT10, Cnot9
  CNOT6 or CNOT6L = any of CNOT6, CNOT6L
  CNOT7 or CNOT8 = any of B3DMA5, Q5U2U9
  BTG2:CCR4-NOT = complex of BTG2, CCR4-NOT Complex
PMID: 19276069, 22252318, 18337750, 9712883, 23236473

Genes (18): B3DMA5, Btg2, Cdc25c, Cnot1, Cnot10, Cnot11, Cnot12, Cnot2, Cnot3, Cnot4, Cnot6, Cnot6l, Cnot9, Cpap, Npm1, Plk2, Plk3, Q5U2U9

These steps make up the pathway: TP53 regulates transcription of additional cell cycle genes whose exact role in the p53 pathway remain uncertain
Reactome R-RNO-6804115

Parent pathway: TP53 Regulates Transcription of Cell Cycle Genes

PMID: 22252318, 9184226, 16140933, 11814693, 23236473, 11896574, 19276069, 20352051, 12897130, 14968113, 16160013, 18337750, 9712883, 9671765, 20531387, 17146433, 8944033